L-histidine biosynthesis in Escherichia coli S88

Class: Amino-acid biosynthesis. Proteins placed by automatic annotation (unreviewed entries).

Sub-pathway: L-histidine from 5-phospho-alpha-D-ribose 1-diphosphate
Step 3 of 9: phosphoribosyl-AMP cyclohydrolase (EC 3.5.4.19); phosphoribosyl-ATP diphosphatase (EC 3.6.1.31). Genes: hisI (ECS88_2125, B7MDI0)
  1-(5-phospho-beta-D-ribosyl)-5'-AMP + H2O = 1-(5-phospho-beta-D-ribosyl)-5-[(5-phospho-beta-D-ribosylamino)methylideneamino]imidazole-4-carboxamide [RHEA:20049]
  1-(5-phospho-beta-D-ribosyl)-ATP + H2O = 1-(5-phospho-beta-D-ribosyl)-5'-AMP + diphosphate + H(+) [RHEA:22828]
Step 5 of 9: imidazole glycerol-phosphate synthase (EC 4.3.2.10); glutaminase (EC 3.5.1.2). Genes: hisH (ECS88_2122, B7MDH7)
  5-[(5-phospho-1-deoxy-D-ribulos-1-ylimino)methylamino]-1-(5-phospho-beta-D-ribosyl)imidazole-4-carboxamide + L-glutamine = D-erythro-1-(imidazol-4-yl)glycerol 3-phosphate + 5-amino-1-(5-phospho-beta-D-ribosyl)imidazole-4-carboxamide + L-glutamate + H(+) [RHEA:24793]
  L-glutamine + H2O = L-glutamate + NH4(+) [RHEA:15889]
Step 6 of 9: imidazoleglycerol-phosphate dehydratase (EC 4.2.1.19); histidinol-phosphatase (EC 3.1.3.15). Genes: hisB (ECS88_2121, B7MDH6)
  D-erythro-1-(imidazol-4-yl)glycerol 3-phosphate = 3-(imidazol-4-yl)-2-oxopropyl phosphate + H2O [RHEA:11040]
  L-histidinol phosphate + H2O = L-histidinol + phosphate [RHEA:14465]
Step 9 of 9: histidinol dehydrogenase (EC 1.1.1.23). Genes: hisD (ECS88_2119, B7MDH4)
  L-histidinol + 2 NAD(+) + H2O = L-histidine + 2 NADH + 3 H(+) [RHEA:20641]
